# Burkholderia cenocepacia 842

Carbohydrate-active enzymes of this genome, by CAZy family (locus or protein name [GenBank protein]).
Taxonomy ID: 95486
Lineage: cellular organisms; Bacteria; Pseudomonadati; Pseudomonadota; Betaproteobacteria; Burkholderiales; Burkholderiaceae; Burkholderia; Burkholderia cepacia complex
Glycoside Hydrolases (GH) in 53 proteins; GlycosylTransferases (GT) in 78 proteins; Carbohydrate Esterases (CE) in 6 proteins; Carbohydrate-Binding Modules (CBM) in 12 proteins

GH2 (1): A2T82_27555 [AMU09984.1]
GH3 (3): A2T82_14935 [AMU07506.1]; A2T82_27475 [AMU09971.1]; A2T82_08055 [AMU06237.1]
GH8 (1): A2T82_13500 [AMU07241.1]
GH13 (2): A2T82_29870 [AMU10579.1]; A2T82_29845 [AMU11526.1]
GH15 (2): A2T82_35105 [AMU11620.1]; A2T82_08505 [AMU06317.1]
GH18+CBM5+CBM5 (1): A2T82_12045 [AMU06969.1]
GH20 (1): A2T82_05980 [AMU05850.1]
GH23 (3): A2T82_04895 [AMU05643.1]; A2T82_19045 [AMU08409.1]; A2T82_15945 [AMU07688.1]
GH23+CBM50+CBM50 (1): A2T82_14090 [AMU07350.1]
GH28 (3): A2T82_21130 [AMU08781.1]; A2T82_33425 [AMU11202.1]; A2T82_31925 [AMU11571.1]
GH31 (1): A2T82_27280 [AMU09935.1]
GH32 (1): A2T82_27865 [AMU10041.1]
GH33 (1): A2T82_32005 [AMU10945.1]
GH36 (1): A2T82_34980 [AMU11487.1]
GH37 (1): A2T82_17390 (TreA) [AMU08106.1]
GH39 (1): A2T82_28755 [AMU10209.1]
GH42 (2): A2T82_34080 [AMU11326.1]; A2T82_21250 [AMU08804.1]
GH53 (1): A2T82_34090 [AMU11601.1]
GH68 (1): A2T82_27870 [AMU10042.1]
GH73 (1): A2T82_04980 (FlgJ) [AMU05658.1]
GH77 (1): A2T82_29865 [AMU10578.1]
GH87 (1): A2T82_27535 [AMU10523.1]
GH92 (3): A2T82_33120 [AMU11147.1]; A2T82_23040 [AMU09142.1]; A2T82_23045 [AMU09143.1]
GH102 (1): A2T82_01910 [AMU07745.1]
GH103 (1): A2T82_15355 [AMU07581.1]
GH114 (1): A2T82_34975 [AMU11486.1]
GH176 (1): A2T82_17930 [AMU08203.1]
GHnc (7): A2T82_35565 [AMU04618.1]; A2T82_03835 [AMU05448.1]; A2T82_22280 [AMU10461.1]; A2T82_35575 [AMU04620.1]; A2T82_17285 [AMU08087.1]; A2T82_13615 [AMU07264.1]; A2T82_10855 [AMU06749.1]
GHnc+GH13 (1): A2T82_29840 [AMU10574.1]
GT1 (3): A2T82_11520 [AMU06876.1]; A2T82_25015 [AMU09515.1]; A2T82_18800 [AMU08363.1]
GT2 (16): A2T82_30080 [AMU10616.1]; A2T82_26975 [AMU09878.1]; A2T82_20930 [AMU08744.1]; A2T82_18790 [AMU08361.1]; A2T82_00075 [AMU04762.1]; A2T82_33915 [AMU11296.1]; A2T82_13815 [AMU07301.1]; A2T82_30055 [AMU10612.1]; A2T82_06305 [AMU05910.1]; A2T82_11020 [AMU06782.1]; A2T82_13475 [AMU07236.1]; A2T82_00110 [AMU04769.1]; A2T82_08595 [AMU06333.1]; A2T82_25510 [AMU09609.1]; A2T82_26480 [AMU09785.1]; A2T82_00165 [AMU04778.1]
GT2+GH26 (1): A2T82_17250 [AMU08080.1]
GT2+GT2 (1): A2T82_00160 [AMU07726.1]
GT2+GT4 (1): A2T82_00120 [AMU04771.1]
GT4 (19): A2T82_03315 [AMU05354.1]; A2T82_27515 [AMU09979.1]; A2T82_27525 [AMU10522.1]; A2T82_00080 [AMU04763.1]; A2T82_08565 [AMU07813.1]; A2T82_08585 [AMU06331.1]; A2T82_28200 [AMU10106.1]; A2T82_30070 [AMU10615.1]; A2T82_00685 [AMU04872.1]; A2T82_30035 [AMU10608.1]; A2T82_25530 [AMU09613.1]; A2T82_00730 [AMU07735.1]; A2T82_27530 [AMU09981.1]; A2T82_22300 [AMU09002.1]; A2T82_08780 [AMU06370.1]; A2T82_25525 [AMU09612.1]; A2T82_10895 [AMU06757.1]; A2T82_21800 [AMU08911.1]; A2T82_14745 [AMU07477.1]
GT4+GT2 (2): A2T82_00145 [AMU04775.1]; A2T82_00130 [AMU07725.1]
GT4+GT4 (1): A2T82_26255 [AMU09743.1]
GT4+GT9 (1): A2T82_00695 [AMU04874.1]
GT9 (6): A2T82_00060 [AMU04759.1]; A2T82_30075 [AMU11530.1]; A2T82_06905 [AMU06021.1]; A2T82_30090 [AMU11531.1]; A2T82_08590 [AMU06332.1]; A2T82_15770 [AMU07877.1]
GT19 (1): A2T82_10275 [AMU06642.1]
GT20 (3): A2T82_14755 [AMU07479.1]; A2T82_28715 [AMU10201.1]; A2T82_08155 [AMU06255.1]
GT21 (1): A2T82_14695 [AMU07467.1]
GT25 (1): A2T82_28545 [AMU10172.1]
GT28 (1): A2T82_01785 [AMU05078.1]
GT30 (1): A2T82_00050 [AMU04757.1]
GT41 (1): A2T82_03375 [AMU05366.1]
GT51 (7): A2T82_01520 [AMU05026.1]; A2T82_10560 [AMU06697.1]; A2T82_20335 [AMU08638.1]; A2T82_19430 [AMU08476.1]; A2T82_28285 [AMU10122.1]; A2T82_02580 [AMU05222.1]; A2T82_29555 [AMU10354.1]
GT83 (1): A2T82_11035 [AMU06785.1]
GT104 (1): A2T82_14920 [AMU07503.1]
GT119 (2): A2T82_01790 [AMU05079.1]; A2T82_04510 [AMU05568.1]
GT121 (1): A2T82_08580 [AMU06330.1]
GTnc (2): A2T82_22340 [AMU09010.1]; A2T82_25515 [AMU09610.1]
CE4 (2): A2T82_10465 [AMU06678.1]; A2T82_06260 [AMU05902.1]
CE4+GH153 (1): A2T82_26980 [AMU10515.1]
CE9 (1): A2T82_05960 [AMU05846.1]
CE11 (2): A2T82_00645 [AMU04865.1]; A2T82_01745 [AMU05070.1]
CBM32 (1): A2T82_18750 [AMU08353.1]
CBM48+GH13 (3): A2T82_29860 [AMU10577.1]; A2T82_29855 [AMU10576.1]; A2T82_29850 [AMU10575.1]
CBM50 (5): A2T82_25925 [AMU09682.1]; A2T82_13945 [AMU07323.1]; A2T82_11235 [AMU06822.1]; A2T82_10920 [AMU06762.1]; A2T82_16235 [AMU07894.1]
CBM66+GH5 (1): A2T82_25055 [AMU09523.1]